Organism: Mesorhizobium australicum. Proteins placed by automatic annotation (unreviewed entries).

Sub-pathway: heme A from heme O
Step 1 of 1: heme a synthase (EC 1.17.99.9). Genes: ctaA (SAMN02982922_3109, A0A1X7P3M2)
  Fe(II)-heme o + 2 A + H2O = Fe(II)-heme a + 2 AH2 [RHEA:63388]

Pathway: heme A biosynthesis (porphyrin-containing compound metabolism) in Mesorhizobium australicum.
